# Protein export - Vreelandella venusta MA-ZP17-13
KEGG pathway hvn03060
Organism: Vreelandella venusta MA-ZP17-13 (Prokaryotes > Bacteria > other Gammaproteobacteria > Vreelandella)
The steps and any description are KEGG's general ones. This genome's genes are matched to them by orthology.
Class: Genetic Information Processing > Folding, sorting and degradation

The protein export is the active transport of proteins from the cytoplasm to the exterior of the cell, or to the periplasmic compartment in Gram-negative bacteria. The sec dependent pathway is the general protein export system that transports newly synthesized proteins into or across the cell membrane. The translocation channel is formed from a conserved trimeric membrane protein complex, called the Sec61/SecY complex. The twin-arginine translocation (Tat) pathway is another protein transport system that transports folded proteins in bacteria, archaea, and chloroplasts. Many Tat systems comprise three functionally different membrane proteins, TatA, TatB, and TatC, but TatA and TatE seem to have overlapping functions, with TatA having by far the more important role.

Genes
* secY (EI420_01010): preprotein translocase subunit SecY [K03076]
* secE (EI420_00845): preprotein translocase subunit SecE [K03073]
* secG (EI420_01635): preprotein translocase subunit SecG [K03075]
* secD (EI420_03090): protein translocase subunit SecD [K03072]
* secF (EI420_03085): protein translocase subunit SecF [K03074]
* yajC (EI420_03095): preprotein translocase subunit YajC [K03210]
* yidC (EI420_20365): membrane protein insertase YidC [K03217]
* secA (EI420_11910): preprotein translocase subunit SecA [K03070; EC 7.4.2.8]
* secB (EI420_00155): protein-export chaperone SecB [K03071]
* EI420_02245: signal recognition particle protein [K03106; EC 3.6.5.4]
* ffs (EI420_10980): signal recognition particle sRNA small type [K01983]
* ftsY (EI420_02405): signal recognition particle-docking protein FtsY [K03110]
* tatA (EI420_16655): Sec-independent protein translocase subunit TatA [K03116]
* tatB (EI420_16660): twin-arginine translocase subunit TatB [K03117]
* tatC (EI420_16665): twin-arginine translocase subunit TatC [K03118]
* lepB (EI420_11605): signal peptidase I [K03100; EC 3.4.21.89]
* EI420_17185: lipoprotein signal peptidase [K03101; EC 3.4.23.36]
